Organism: Rhodovulum adriaticum. Proteins placed by automatic annotation (unreviewed entries).

Other members. Genes: EV656_105117 (A0A4R2NMH2)

Pathway: siroheme biosynthesis (porphyrin-containing compound metabolism) in Rhodovulum adriaticum.
